Organism: Oncorhynchus mykiss. Proteins placed by automatic annotation (unreviewed entries).

Sub-pathway: glutathione from L-cysteine and L-glutamate
Step 1 of 2: glutamate--cysteine ligase (EC 6.3.2.2). Genes: ENSOMYG00000028624.2 (A0A8C7S2A6), ENSOMYG00000036073.2 (A0A8C7T4H7)
  L-cysteine + L-glutamate + ATP = gamma-L-glutamyl-L-cysteine + ADP + phosphate + H(+) [RHEA:13285]
Step 2 of 2: glutathione synthase (EC 6.3.2.3). Genes: gss (A0A8C7NY08), ENSOMYG00000007183.2 (A0A8C7NZC8)
  gamma-L-glutamyl-L-cysteine + glycine + ATP = glutathione + ADP + phosphate + H(+) [RHEA:13557]
Step 2 of 2: glutathione synthase (EC 6.3.2.3). Genes: gss (A0A060WMI6)
  gamma-L-glutamyl-L-cysteine + glycine + ATP = glutathione + ADP + phosphate + H(+) [RHEA:13557]
  gamma-L-glutamyl-(2S)-2-aminobutanoate + glycine + ATP = ophthalmate + ADP + phosphate + H(+) [RHEA:72075]

Not placed at a step:
Other members. Genes: LOC110524422 (A0A060W525), dnttip2 (A0A8C7VYS9)

Pathway: glutathione biosynthesis (sulfur metabolism) in Oncorhynchus mykiss.
